# Mammaliicoccus vitulinus Ani_LG-101

Carbohydrate-active enzymes of this genome, by CAZy family (locus or protein name [GenBank protein]).
Taxonomy ID: 71237
Lineage: cellular organisms; Bacteria; Bacillati; Bacillota; Bacilli; Caryophanales; Staphylococcaceae; Mammaliicoccus
Glycoside Hydrolases (GH) in 18 proteins; GlycosylTransferases (GT) in 20 proteins; Carbohydrate Esterases (CE) in 1 proteins; Carbohydrate-Binding Modules (CBM) in 7 proteins

GH1
  G7A42_01500 [QTN10619.1]
  G7A42_01610 [QTN10640.1]
  G7A42_04260 [QTN11111.1]
  G7A42_01505 (AscB) [QTN10620.1]
  G7A42_03380 (AscB) [QTN10946.1]
GH4
  G7A42_01565 [QTN10631.1]
  G7A42_03945 [QTN11050.1]
GH13
  G7A42_02780 (TreC) [QTN10834.1]
GH25
  G7A42_01930 [QTN10698.1]
GH32
  G7A42_06520 [QTN11521.1]
GH73
  G7A42_05225 [QTN11277.1]
  G7A42_07680 [QTN11708.1]
  G7A42_11830 [QTN12484.1]
GH170
  G7A42_05065 [QTN12719.1]
  G7A42_04490 [QTN11144.1]
GHnc
  G7A42_12165 [QTN12547.1]
  G7A42_01425 [QTN10604.1]
  G7A42_04170 [QTN11094.1]
GT2
  G7A42_10715 [QTN12273.1]
  G7A42_11755 [QTN12470.1]
  G7A42_11695 [QTN12771.1]
  G7A42_11765 [QTN12472.1]
  G7A42_11725 [QTN12464.1]
GT4
  G7A42_01445 [QTN10608.1]
  G7A42_11670 [QTN12454.1]
  G7A42_01260 [QTN10572.1]
  G7A42_09340 (BshA) [QTN12023.1]
  G7A42_11715 [QTN12462.1]
  G7A42_11680 [QTN12456.1]
GT26
  G7A42_11810 [QTN12481.1]
GT28
  G7A42_11965 [QTN12509.1]
  G7A42_09565 [QTN12056.1]
GT51
  G7A42_07935 [QTN11757.1]
  G7A42_07035 [QTN11620.1]
  G7A42_09380 [QTN12031.1]
GT119
  G7A42_06295 [QTN11483.1]
  G7A42_11360 [QTN12394.1]
GTnc
  G7A42_10245 [QTN12184.1]
CE9
  G7A42_07330 (NagA) [QTN11652.1]
CBM50
  G7A42_09210 [QTN11998.1]
  G7A42_00145 [QTN10380.1]
  G7A42_12455 [QTN12604.1]
CBM50+CBM50
  G7A42_06255 [QTN11475.1]
  G7A42_00360 [QTN10408.1]
  G7A42_04985 [QTN11230.1]
CBM50+CBM50+CBM50
  G7A42_05905 [QTN11409.1]